Methane metabolism - Aureimonas altamirensis
KEGG pathway aalm00680
Organism: Aureimonas altamirensis (Prokaryotes > Bacteria > Alphaproteobacteria > Aureimonas)
The steps and any description are KEGG's general ones. This genome's genes are matched to them by orthology.
Only part of this genome's gene assignments is listed here.
Class: Metabolism > Energy metabolism

Methane is metabolized principally by methanotrophs and methanogens in the global carbon cycle. Methanotrophs consume methane as the only source of carbon, while methanogens produce methane as a metabolic byproduct. Methylotrophs, which are microorganisms that can obtain energy for growth by oxidizing one-carbon compounds, such as methanol and methane, are situated between methanotrophs and methanogens. Methanogens can obtain energy for growth by converting a limited number of substrates to methane under anaerobic conditions. Three types of methanogenic pathways are known: CO2 to methane, methanol to methane, and acetate to methane. Methanogens use 2-mercaptoethanesulfonate (CoM; coenzyme M) as the terminal methyl carrier in methanogenesis and have four enzymes for CoM biosynthesis. Coenzyme B-Coenzyme M heterodisulfide reductase (Hdr), requiring for the final reaction steps of methanogenic pathway, is divided into two types: cytoplasmic HdrABC in most methanogens and membrane-bound HdrED in Methanosarcina species. In methanotrophs and methyltrophs methane is oxidized to form formaldehyde, which is at the diverging point for further oxidation to CO2 for energy source and assimilation for biosynthesis. There are three pathways that convert formaldehyde to C2 or C3 compounds: serine pathway, ribulose monophosphate pathway, and xylulose monophosphate pathway. The first two pathways are found in prokaryotes and the third is found in yeast. As a special case of methylotrophs, various amines can be used as carbon sources in trimethylamine metabolism.

## Serine biosynthesis, glycerate-3P => serine (module M00020, partly present)
Step 1: 3-Phospho-D-glycerate => 3-Phosphonooxypyruvate. 3-Phospho-D-glycerate + NAD+ <=> 3-Phosphonooxypyruvate + NADH + H+ (R01513, EC 1.1.1.95). Catalysed by D-3-phosphoglycerate dehydrogenase / 2-oxoglutarate reductase: LUX29_00920.
Step 2: 3-Phosphonooxypyruvate => O-Phospho-L-serine. Reaction R04173.
Step 3: O-Phospho-L-serine => L-Serine. O-Phospho-L-serine + H2O <=> L-Serine + Orthophosphate (R00582, EC 3.1.3.3). Catalysed by phosphoserine phosphatase: serB (LUX29_18950).

## Formaldehyde assimilation, xylulose monophosphate pathway (module M00344, partly present)
Step 1: Formaldehyde => Glycerone. Reaction R01440.
Step 2: Glycerone => Glycerone phosphate. Reaction R01011.
Step 3: Glycerone phosphate <=> D-Fructose 1,6-bisphosphate. D-Fructose 1,6-bisphosphate <=> Glycerone phosphate + D-Glyceraldehyde 3-phosphate (R01068, EC 4.1.2.13). Catalysed by fructose-bisphosphate aldolase, class II: fba (LUX29_08105), fba (LUX29_14555); fructose-bisphosphate aldolase, class I: LUX29_08270.
Step 4: D-Fructose 1,6-bisphosphate => D-Fructose 6-phosphate. D-Fructose 1,6-bisphosphate + H2O <=> D-Fructose 6-phosphate + Orthophosphate (R00762, EC 3.1.3.11). Catalysed by fructose-1,6-bisphosphatase I: LUX29_07860; fructose-1,6-bisphosphatase II / sedoheptulose-1,7-bisphosphatase: glpX (LUX29_17135).

## Further reactions
Glycine => L-Serine. 5,10-Methylenetetrahydrofolate + Glycine + H2O <=> Tetrahydrofolate + L-Serine (R00945, EC 2.1.2.1). Catalysed by glycine hydroxymethyltransferase: LUX29_11680.
D-Glycerate => 2-Phospho-D-glycerate. D-Glycerate + ATP <=> 2-Phospho-D-glycerate + ADP (R08572, EC 2.7.1.165). Catalysed by glycerate 2-kinase: LUX29_08755.
2-Phospho-D-glycerate <=> Phosphoenolpyruvate. 2-Phospho-D-glycerate <=> Phosphoenolpyruvate + H2O (R00658, EC 4.2.1.11). Catalysed by enolase 1/2/3: eno (LUX29_14890).
Oxaloacetate => (S)-Malate. (S)-Malate + NAD+ <=> Oxaloacetate + NADH + H+ (R00342, EC 1.1.1.37). Catalysed by malate dehydrogenase: mdh (LUX29_02825).
Formylmethanofuran => 5-Formyl-5,6,7,8-tetrahydromethanopterin. Formylmethanofuran + 5,6,7,8-Tetrahydromethanopterin <=> Methanofuran + 5-Formyl-5,6,7,8-tetrahydromethanopterin (R03390, EC 2.3.1.101). Catalysed by formylmethanofuran--tetrahydromethanopterin N-formyltransferase: fhcD (LUX29_06565).
5-Formyl-5,6,7,8-tetrahydromethanopterin <=> 5,10-Methenyltetrahydromethanopterin. 5,10-Methenyltetrahydromethanopterin + H2O <=> 5-Formyl-5,6,7,8-tetrahydromethanopterin + H+ (R03464, EC 3.5.4.27). Catalysed by methenyltetrahydromethanopterin cyclohydrolase: mch (LUX29_06535).
Acetate <=> Acetyl phosphate. ATP + Acetate <=> ADP + Acetyl phosphate (R00315, EC 2.7.2.1). Catalysed by acetate kinase: LUX29_22355.
Acetate <=> Acetyl-CoA. ATP + Acetate + CoA <=> AMP + Diphosphate + Acetyl-CoA (R00235, EC 6.2.1.1). Catalysed by acetyl-CoA synthetase: acs (LUX29_02635).
(2R)-3-Sulfolactate => 3-Sulfopyruvate. (2R)-3-Sulfolactate + NAD+ <=> 3-Sulfopyruvate + NADH + H+ (R07136, EC 1.1.1.37). Catalysed by malate dehydrogenase: mdh.
Methanol => Formaldehyde. Methanol + 2 Ferricytochrome cL <=> Formaldehyde + 2 Ferrocytochrome cL + 2 H+ (R01146, EC 1.1.2.7). Catalysed by methanol dehydrogenase (cytochrome c) subunit 1: LUX29_19310.
L-Serine => 5,10-Methylenetetrahydromethanopterin. L-Serine + 5,6,7,8-Tetrahydromethanopterin <=> 5,10-Methylenetetrahydromethanopterin + Glycine + H2O (R09099, EC 2.1.2.1). Catalysed by glycine hydroxymethyltransferase: LUX29_11680.
5,10-Methylenetetrahydromethanopterin => 5,10-Methenyltetrahydromethanopterin. 5,10-Methylenetetrahydromethanopterin + NADP+ <=> 5,10-Methenyltetrahydromethanopterin + NADPH (R08059, EC 1.5.1.-). Catalysed by methylene-tetrahydromethanopterin dehydrogenase: LUX29_06545.
2-Phospho-D-glycerate <=> 3-Phospho-D-glycerate (R01518, EC 5.4.2.11). Catalysed by 2,3-bisphosphoglycerate-dependent phosphoglycerate mutase: LUX29_21955.
Formate => CO2. Formate + NAD+ <=> H+ + CO2 + NADH (R00519, EC 1.17.1.9). Catalysed by formate dehydrogenase major subunit: fdhF (LUX29_16240); formate dehydrogenase iron-sulfur subunit: LUX29_16245; formate dehydrogenase subunit delta: LUX29_16235; formate dehydrogenase subunit gamma: LUX29_16250.
S-(Hydroxymethyl)glutathione => S-Formylglutathione. S-(Hydroxymethyl)glutathione + NAD+ <=> S-Formylglutathione + NADH + H+ (R06983, EC 1.1.1.284). Catalysed by S-(hydroxymethyl)glutathione dehydrogenase / alcohol dehydrogenase: LUX29_03490.
S-Formylglutathione => Formate. S-Formylglutathione + H2O <=> Formate + Glutathione (R00527, EC 3.1.2.12). Catalysed by S-formylglutathione hydrolase: fghA (LUX29_03495).
5,6,7,8-Tetrahydromethanopterin + Formaldehyde => 5,10-Methylenetetrahydromethanopterin. 5,6,7,8-Tetrahydromethanopterin + Formaldehyde <=> 5,10-Methylenetetrahydromethanopterin + H2O (R08058, EC 4.2.1.147). Catalysed by 5,6,7,8-tetrahydromethanopterin hydro-lyase: fae (LUX29_06520).

## Other genes on the map
moxJ (LUX29_19315): mxaJ protein [K16254]
moxG (LUX29_19320): cytochrome c-L [K16255]
LUX29_19350: hypothetical protein [K16258]
